Fatty acid biosynthesis in Nonomuraea deserti

Class: Lipid metabolism. Proteins placed by automatic annotation (unreviewed entries).

Member: beta-ketoacyl-[acyl-carrier-protein] synthase III (EC 2.3.1.180). Genes: fabH (E1292_01890, A0A4R4W2X5), fabH (E1292_45960, A0A4V2Y6I4)
  malonyl-[ACP] + acetyl-CoA + H(+) = 3-oxobutanoyl-[ACP] + CO2 + CoA [RHEA:12080]
Member: beta-ketoacyl-[acyl-carrier-protein] synthase I (EC 2.3.1.41); beta-ketoacyl-[acyl-carrier-protein] synthase II (EC 2.3.1.179). Genes: fabF (E1292_45970, A0A4R4U9H7), E1292_46140 (A0A4R4U9K0)
  a fatty acyl-[ACP] + malonyl-[ACP] + H(+) = a 3-oxoacyl-[ACP] + holo-[ACP] + CO2 [RHEA:22836]
  (9Z)-hexadecenoyl-[ACP] + malonyl-[ACP] + H(+) = 3-oxo-(11Z)-octadecenoyl-[ACP] + holo-[ACP] + CO2 [RHEA:55040]
Other members. Genes: acpP (E1292_45965, A0A4R4UE12)
